Selenocompound metabolism - Corynebacterium marquesiae YSMAA1_1_H4
KEGG pathway cmau00450
Organism: Corynebacterium marquesiae YSMAA1_1_H4 (Prokaryotes > Bacteria > Actinomycetota > Mycobacteriales)
The steps and any description are KEGG's general ones. This genome's genes are matched to them by orthology.
Only part of this genome's gene assignments is listed here.
Class: Metabolism > Metabolism of other amino acids

[Reactions]
* Selenate => Adenylyl selenate. ATP + Selenate <=> Diphosphate + Adenylyl selenate (R04929, EC 2.7.7.4). Catalysed by sulfate adenylyltransferase subunit 2: cysD (ACKFR3_06770).
